A KEGG organism pathway
Organism: Breznakiella homolactica (Prokaryotes > Bacteria > Spirochaetota > Breznakiella)
Derived from the reference map by orthology, which does not show that the pathway is active here.

Reactions:
  NADP+ => NADPH. Isocitrate + NADP+ <=> 2-Oxoglutarate + CO2 + NADPH + H+ (R00267, EC 1.1.1.42). Catalysed by isocitrate dehydrogenase: JFL75_16990.
  NADP+ => NADPH. 6-Phospho-D-gluconate + NADP+ <=> D-Ribulose 5-phosphate + CO2 + NADPH + H+ (R01528, EC 1.1.1.44). Catalysed by 6-phosphogluconate dehydrogenase: gnd (JFL75_03240).
  Putrescine => Spermidine. S-Adenosylmethioninamine + Putrescine <=> 5'-Methylthioadenosine + Spermidine (R01920, EC 2.5.1.16). Catalysed by spermidine synthase: speE (JFL75_00735).
  Cadaverine => Aminopropylcadaverine. S-Adenosylmethioninamine + Cadaverine <=> 5'-Methylthioadenosine + Aminopropylcadaverine (R08359, EC 2.5.1.16). Catalysed by spermidine synthase: speE.

Name of this pathway: Glutathione metabolism - Breznakiella homolactica
KEGG pathway bhc00480
Class: Metabolism > Metabolism of other amino acids
